L-tryptophan biosynthesis in Couchioplanes caeruleus subsp. caeruleus

Class: Amino-acid biosynthesis. Proteins placed by automatic annotation (unreviewed entries).

Sub-pathway: L-tryptophan from chorismate
Step 1 of 5: anthranilate synthase (EC 4.1.3.27). Genes: trpE (BG844_16245, A0A1K0GQ39)
  chorismate + L-glutamine = anthranilate + pyruvate + L-glutamate + H(+) [RHEA:21732]
Step 2 of 5: anthranilate phosphoribosyltransferase (EC 2.4.2.18). Genes: trpD (BG844_32950, A0A1K0FBP9)
  N-(5-phospho-beta-D-ribosyl)anthranilate + diphosphate = 5-phospho-alpha-D-ribose 1-diphosphate + anthranilate [RHEA:11768]
Step 4 of 5: indole-3-glycerol-phosphate synthase (EC 4.1.1.48). Genes: trpC (BG844_16260, A0A1K0FK98)
  1-(2-carboxyphenylamino)-1-deoxy-D-ribulose 5-phosphate + H(+) = (1S,2R)-1-C-(indol-3-yl)glycerol 3-phosphate + CO2 + H2O [RHEA:23476]
Step 5 of 5: tryptophan synthase (EC 4.2.1.20). Genes: trpA (BG844_16270, A0A1K0FKF1), trpB (BG844_16265, A0A1K0FKN4)
  (1S,2R)-1-C-(indol-3-yl)glycerol 3-phosphate + L-serine = D-glyceraldehyde 3-phosphate + L-tryptophan + H2O [RHEA:10532]
